Molybdopterin biosynthesis in Gemmata obscuriglobus

Class: Cofactor biosynthesis. Proteins placed by automatic annotation (unreviewed entries).

Member: molybdopterin molybdotransferase (EC 2.10.1.1). Genes: C1280_36390 (A0A2Z3H923), C1280_36065 (A0A2Z3HK83)
  adenylyl-molybdopterin + molybdate = Mo-molybdopterin + AMP + H(+) [RHEA:35047]
Member: GTP 3',8-cyclase (EC 4.1.99.22). Genes: moaA (C1280_32905, A0A2Z3H6K1)
  GTP + AH2 + S-adenosyl-L-methionine = (8S)-3',8-cyclo-7,8-dihydroguanosine 5'-triphosphate + 5'-deoxyadenosine + L-methionine + A + H(+) [RHEA:49576]
Member: cyclic pyranopterin monophosphate synthase (EC 4.6.1.17). Genes: moaC (C1280_36640, A0A2Z3HAL8)
  (8S)-3',8-cyclo-7,8-dihydroguanosine 5'-triphosphate = cyclic pyranopterin phosphate + diphosphate [RHEA:49580]
Other members. Genes: C1280_32885 (A0A2Z3H5M4)
